Pathway: Ether lipid metabolism - Lates calcarifer (barramundi perch)
KEGG pathway lcf00565
Organism: Lates calcarifer (barramundi perch) (Eukaryotes > Animals > Fishes > other Teleostei)
The steps and any description are KEGG's general ones. This genome's genes are matched to them by orthology.
Class: Metabolism > Lipid metabolism

[Sulfoglycolipids biosynthesis, ceramide/1-alkyl-2-acylglycerol => sulfatide/seminolipid (module M00067, complete in this genome)]
Step 1: N-Acylsphingosine => Galactosylceramide. UDP-alpha-D-galactose + N-Acylsphingosine <=> UDP + Galactosylceramide (R01500, EC 2.4.1.47). Catalysed by ceramide galactosyltransferase: ugt8 (108896622).
Step 2: Galactosylceramide => Sulfatide. 3'-Phosphoadenylyl sulfate + Galactosylceramide <=> Adenosine 3',5'-bisphosphate + Sulfatide (R04017, EC 2.8.2.11). Catalysed by galactosylceramide sulfotransferase: gal3st1a (108878599), gal3st1b (108879872), 108885461, 108886078, 108898619.
Step 3: New starting compound: 1-Alkyl-2-acylglycerol => Galactosyl-1-alkyl-2-acylglycerol. 1-Alkyl-2-acylglycerol + UDP-alpha-D-galactose <=> Galactosyl-1-alkyl-2-acylglycerol + UDP (R10804, EC 2.4.1.47). Catalysed by ceramide galactosyltransferase: ugt8.
Step 4: Galactosyl-1-alkyl-2-acylglycerol => Seminolipid. 3'-Phosphoadenylyl sulfate + Galactosyl-1-alkyl-2-acylglycerol <=> Adenosine 3',5'-bisphosphate + Seminolipid (R10805, EC 2.8.2.11). Catalysed by galactosylceramide sulfotransferase: gal3st1a, gal3st1b, 108885461, 108886078, 108898619.

[Further reactions]
- 1-(1-Alkenyl)-sn-glycero-3-phosphocholine => sn-Glycero-3-phosphocholine. 1-(1-Alkenyl)-sn-glycero-3-phosphocholine + H2O <=> Aldehyde + sn-Glycero-3-phosphocholine (R02745, EC 3.3.2.2). Catalysed by alkenylglycerophosphocholine hydrolase: tmem86a (108875407), tmem86b (108881012).
- sn-Glycero-3-phosphoethanolamine => 1-(1-Alkenyl)-sn-glycero-3-phosphoethanolamine. 1-(1-Alkenyl)-sn-glycero-3-phosphoethanolamine + H2O <=> Aldehyde + sn-Glycero-3-phosphoethanolamine (R03415, EC 3.3.2.2). Catalysed by alkenylglycerophosphocholine hydrolase: tmem86a, tmem86b.
- 1-(1-Alkenyl)-sn-glycero-3-phosphoethanolamine => O-1-Alk-1-enyl-2-acyl-sn-glycero-3-phosphoethanolamine. Acyl-CoA + 1-(1-Alkenyl)-sn-glycero-3-phosphoethanolamine <=> CoA + O-1-Alk-1-enyl-2-acyl-sn-glycero-3-phosphoethanolamine (R04413, EC 2.3.1.121). Catalysed by lysophospholipid acyltransferase: lpcat4 (108890748).
- O-1-Alk-1-enyl-2-acyl-sn-glycero-3-phosphoethanolamine => 1-(1-Alkenyl)-sn-glycero-3-phosphoethanolamine. O-1-Alk-1-enyl-2-acyl-sn-glycero-3-phosphoethanolamine + H2O <=> 1-(1-Alkenyl)-sn-glycero-3-phosphoethanolamine + Carboxylate (R07379, EC 3.1.1.4). Catalysed by secretory phospholipase A2: pla2g12b (108872430), proca1 (108876047), 108878019, 108878617, pla2g1b (108878618), 108880291, 108884538, pla2g12a (108888254), 108890074, pla2g3 (108897482), pla2g10 (108902980); phospholipase B1, membrane-associated: 108873475, 108875083, si:dkey-177p2.18 (108896854), 108902197; cytosolic phospholipase A2: 108874703, pla2g4ab (108896763), 108898488; calcium-independent phospholipase A2: pla2g6 (108887176); HRAS-like suppressor 3: 108872595, 108872596, 108879375, 108879376, 108879378, 108889161.
- 1-(1-Alkenyl)-sn-glycero-3-phosphoethanolamine => 1-(1-Alkenyl)-sn-glycerol. 1-(1-Alkenyl)-sn-glycero-3-phosphoethanolamine + H2O <=> 1-(1-Alkenyl)-sn-glycerol + Ethanolamine phosphate (R07380, EC 3.1.4.-). Catalysed by ectonucleotide pyrophosphatase/phosphodiesterase family member 6: enpp6 (108875516).
- 1-(1-Alkenyl)-sn-glycero-3-phosphoethanolamine => 1-(1-Alkenyl)-sn-glycero-3-phosphate. 1-(1-Alkenyl)-sn-glycero-3-phosphoethanolamine + H2O <=> 1-(1-Alkenyl)-sn-glycero-3-phosphate + Ethanolamine (R07388, EC 3.1.4.39). Catalysed by ectonucleotide pyrophosphatase/phosphodiesterase family member 2: enpp2 (108876272), enpp2l (108887583); lysophospholipase D: 108872388, gdpd3a (108881027), 108889801.
- O-1-Alk-1-enyl-2-acyl-sn-glycero-3-phosphoethanolamine <=> 1-Alkenyl-2-acylglycerol. O-1-Alk-1-enyl-2-acyl-sn-glycero-3-phosphoethanolamine + CMP <=> 1-Alkenyl-2-acylglycerol + CDP-ethanolamine (R07384, EC 2.7.8.1). Catalysed by ethanolaminephosphotransferase: selenoi (108898073); choline/ethanolamine phosphotransferase: cept1b (108889793).
- O-1-Alk-1-enyl-2-acyl-sn-glycero-3-phosphoethanolamine => 2-Acyl-1-(1-alkenyl)-sn-glycero-3-phosphate. O-1-Alk-1-enyl-2-acyl-sn-glycero-3-phosphoethanolamine + H2O <=> 2-Acyl-1-(1-alkenyl)-sn-glycero-3-phosphate + Ethanolamine (R07385, EC 3.1.4.4). Catalysed by phospholipase D1/2: pld1a (108874989), pld1b (108885013), pld2 (108893862); phospholipase D3/4: pld3 (108876215), pld7 (108878873), 108892519.
- 1-Alkyl-2-acetyl-sn-glycerol => 2-Acetyl-1-alkyl-sn-glycero-3-phosphocholine. CDP-choline + 1-Alkyl-2-acetyl-sn-glycerol <=> CMP + 2-Acetyl-1-alkyl-sn-glycero-3-phosphocholine (R04321, EC 2.7.8.2). Catalysed by diacylglycerol cholinephosphotransferase: chpt1 (108890214); choline/ethanolamine phosphotransferase: cept1b.
- 2-Acetyl-1-alkyl-sn-glycero-3-phosphocholine => 1-Organyl-2-lyso-sn-glycero-3-phosphocholine. 2-Acetyl-1-alkyl-sn-glycero-3-phosphocholine + H2O <=> 1-Organyl-2-lyso-sn-glycero-3-phosphocholine + Acetate (R04452, EC 3.1.1.47). Catalysed by platelet-activating factor acetylhydrolase: pla2g7 (108895802); platelet-activating factor acetylhydrolase IB subunit alpha: 108890379; platelet-activating factor acetylhydrolase IB subunit beta/gamma: pafah1b3 (108880707), pafah1b2 (108893597).
- 1-Organyl-2-lyso-sn-glycero-3-phosphocholine => 2-Acetyl-1-alkyl-sn-glycero-3-phosphocholine. Acetyl-CoA + 1-Organyl-2-lyso-sn-glycero-3-phosphocholine <=> CoA + 2-Acetyl-1-alkyl-sn-glycero-3-phosphocholine (R03437, EC 2.3.1.67). Catalysed by lysophosphatidylcholine acyltransferase / lyso-PAF acetyltransferase: lpcat2 (108877047), 108889071, lpcat1 (108900423); lysophospholipid acyltransferase: lpcat4.
- 1-Organyl-2-lyso-sn-glycero-3-phosphocholine => 1-Radyl-2-acyl-sn-glycero-3-phosphocholine. Acyl-CoA + 1-Organyl-2-lyso-sn-glycero-3-phosphocholine <=> CoA + 1-Radyl-2-acyl-sn-glycero-3-phosphocholine (R03438, EC 2.3.1.23). Catalysed by lysophosphatidylcholine acyltransferase / lyso-PAF acetyltransferase: lpcat2, 108889071, lpcat1.
- 1-Radyl-2-acyl-sn-glycero-3-phosphocholine => 1-Organyl-2-lyso-sn-glycero-3-phosphocholine. 1-Radyl-2-acyl-sn-glycero-3-phosphocholine + H2O <=> 1-Organyl-2-lyso-sn-glycero-3-phosphocholine + Carboxylate (R07387, EC 3.1.1.4). Catalysed by secretory phospholipase A2: pla2g12b, proca1, 108878019, 108878617, pla2g1b, 108880291, 108884538, pla2g12a, 108890074, pla2g3, pla2g10; phospholipase B1, membrane-associated: 108873475, 108875083, si:dkey-177p2.18, 108902197; cytosolic phospholipase A2: 108874703, pla2g4ab, 108898488; calcium-independent phospholipase A2: pla2g6; HRAS-like suppressor 3: 108872595, 108872596, 108879375, 108879376, 108879378, 108889161.
- 2-Acyl-1-alkyl-sn-glycero-3-phosphate => 1-Alkyl-2-acylglycerol. 2-Acyl-1-alkyl-sn-glycero-3-phosphate + H2O <=> 1-Alkyl-2-acylglycerol + Orthophosphate (R04162, EC 3.1.3.4). Catalysed by phospholipid phosphatase: plpp1a (108874027), plpp2a (108875074), plpp3 (108879065), plpp2b (108881417), 108882249, 108883848, 108885421, ppap2d (108902655).
- 1-Alkyl-2-acylglycerol => 1-Alkyl-2-acylglycerophosphoethanolamine. CDP-ethanolamine + 1-Alkyl-2-acylglycerol <=> CMP + 1-Alkyl-2-acylglycerophosphoethanolamine (R06364, EC 2.7.8.1). Catalysed by ethanolaminephosphotransferase: selenoi; choline/ethanolamine phosphotransferase: cept1b.
- 1-Alkyl-2-acylglycerophosphoethanolamine => O-1-Alk-1-enyl-2-acyl-sn-glycero-3-phosphoethanolamine. 1-Alkyl-2-acylglycerophosphoethanolamine + 2 Ferrocytochrome b5 + Oxygen + 2 H+ <=> O-1-Alk-1-enyl-2-acyl-sn-glycero-3-phosphoethanolamine + 2 Ferricytochrome b5 + 2 H2O (R04571, EC 1.14.19.77). Catalysed by plasmanylethanolamine desaturase: peds1b (108890485), peds1a (108901902).
- 1-Alkyl-2-acylglycerol => 1-Radyl-2-acyl-sn-glycero-3-phosphocholine. 1-Alkyl-2-acylglycerol + CDP-choline <=> 1-Radyl-2-acyl-sn-glycero-3-phosphocholine + CMP (R07389, EC 2.7.8.2). Catalysed by diacylglycerol cholinephosphotransferase: chpt1; choline/ethanolamine phosphotransferase: cept1b.
- Acylglycerone phosphate => O-Alkylglycerone phosphate. Acylglycerone phosphate + Long-chain alcohol <=> O-Alkylglycerone phosphate + Long-chain acid anion (R04311, EC 2.5.1.26). Catalysed by alkyldihydroxyacetonephosphate synthase: agps (108882981).

[Modules complete in this genome]
- Sulfoglycolipids biosynthesis, ceramide/1-alkyl-2-acylglycerol => sulfatide/seminolipid (M00067)
